Organism: Setaria italica
Source: MapMan bin assignment (PLAZA 5.0)

Genes assigned to this bin (1):
- Seita.9G470600

MapMan bin: Protein homeostasis > protein quality control > smallHsp holdase chaperone activities > class-P protein
Identifier: 19.1.8.11
Parent bin: Protein homeostasis > protein quality control > smallHsp holdase chaperone activities
